Pathway: Riboflavin metabolism - Burkholderia diffusa
KEGG pathway bdf00740
Organism: Burkholderia diffusa (Prokaryotes > Bacteria > Betaproteobacteria > Burkholderia)
Projected from a reference pathway through KEGG orthologs, so not all of it need apply to this organism.
Class: Metabolism > Metabolism of cofactors and vitamins

Riboflavin biosynthesis, plants and bacteria, GTP => riboflavin/FMN/FAD (module M00125, complete in this genome)
1. GTP => 2,5-Diamino-6-(5-phospho-D-ribosylamino)pyrimidin-4(3H)-one. GTP + 4 H2O <=> Formate + 2,5-Diamino-6-(5-phospho-D-ribosylamino)pyrimidin-4(3H)-one + 2 Orthophosphate (R00425, EC 3.5.4.25). Catalysed by GTP cyclohydrolase II: WI26_22900; 3,4-dihydroxy 2-butanone 4-phosphate synthase / GTP cyclohydrolase II: WI26_04240, WI26_20555.
2. 2,5-Diamino-6-(5-phospho-D-ribosylamino)pyrimidin-4(3H)-one => 5-Amino-6-(5'-phosphoribosylamino)uracil. 2,5-Diamino-6-(5-phospho-D-ribosylamino)pyrimidin-4(3H)-one + H2O <=> 5-Amino-6-(5'-phosphoribosylamino)uracil + Ammonia (R03459, EC 3.5.4.26). Catalysed by diaminohydroxyphosphoribosylaminopyrimidine deaminase / 5-amino-6-(5-phosphoribosylamino)uracil reductase: WI26_04255.
3. 5-Amino-6-(5'-phosphoribosylamino)uracil => 5-Amino-6-(5'-phospho-D-ribitylamino)uracil. 5-Amino-6-(5'-phospho-D-ribitylamino)uracil + NADP+ <=> 5-Amino-6-(5'-phosphoribosylamino)uracil + NADPH + H+ (R03458, EC 1.1.1.193). Catalysed by diaminohydroxyphosphoribosylaminopyrimidine deaminase / 5-amino-6-(5-phosphoribosylamino)uracil reductase: WI26_04255.
4. 5-Amino-6-(5'-phospho-D-ribitylamino)uracil => 5-Amino-6-(1-D-ribitylamino)uracil. 5-Amino-6-(5'-phospho-D-ribitylamino)uracil + H2O <=> 5-Amino-6-(1-D-ribitylamino)uracil + Orthophosphate (R07280, EC 3.1.3.104). Catalysed by FMN hydrolase / 5-amino-6-(5-phospho-D-ribitylamino)uracil phosphatase: WI26_16875.
5. New starting compound: D-Ribulose 5-phosphate => L-3,4-Dihydroxybutan-2-one 4-phosphate. D-Ribulose 5-phosphate <=> L-3,4-Dihydroxybutan-2-one 4-phosphate + Formate (R07281, EC 4.1.99.12). Catalysed by 3,4-dihydroxy 2-butanone 4-phosphate synthase: WI26_12965; 3,4-dihydroxy 2-butanone 4-phosphate synthase / GTP cyclohydrolase II: WI26_04240, WI26_20555.
6. 5-Amino-6-(1-D-ribitylamino)uracil + L-3,4-Dihydroxybutan-2-one 4-phosphate => 6,7-Dimethyl-8-(D-ribityl)lumazine. 5-Amino-6-(1-D-ribitylamino)uracil + L-3,4-Dihydroxybutan-2-one 4-phosphate <=> 6,7-Dimethyl-8-(D-ribityl)lumazine + 2 H2O + Orthophosphate (R04457, EC 2.5.1.78). Catalysed by 6,7-dimethyl-8-ribityllumazine synthase: WI26_04235.
7. 6,7-Dimethyl-8-(D-ribityl)lumazine => Riboflavin. 2 6,7-Dimethyl-8-(D-ribityl)lumazine <=> Riboflavin + 5-Amino-6-(1-D-ribitylamino)uracil (R00066, EC 2.5.1.9). Catalysed by riboflavin synthase: WI26_04250, WI26_17775.
8. Riboflavin => FMN. ATP + Riboflavin <=> ADP + FMN (R00549, EC 2.7.1.26). Catalysed by riboflavin kinase / FMN adenylyltransferase: WI26_12130.
9. FMN => FAD. ATP + FMN <=> Diphosphate + FAD (R00161, EC 2.7.7.2). Catalysed by riboflavin kinase / FMN adenylyltransferase: WI26_12130.

Further reactions
* FMN => Riboflavin. FMN + H2O <=> Riboflavin + Orthophosphate (R00548, EC 3.1.3.102). Catalysed by FMN hydrolase / 5-amino-6-(5-phospho-D-ribitylamino)uracil phosphatase: WI26_16875.
* Reduced FMN => Dimethylbenzimidazole. Reduced FMN + Oxygen <=> Dimethylbenzimidazole + D-Erythrose 4-phosphate + H2O (R09083, EC 1.13.11.79). Catalysed by 5,6-dimethylbenzimidazole synthase: WI26_03625.
* Dimethylallyl phosphate + Reduced FMN => Prenylated FMNH2. Dimethylallyl phosphate + Reduced FMN <=> Prenylated FMNH2 + Orthophosphate (R11225, EC 2.5.1.129). Catalysed by flavin prenyltransferase: WI26_02060.
* FMN => Reduced FMN. Reduced FMN + NADP+ <=> FMN + NADPH + H+ (R05706, EC 1.5.1.38). Catalysed by FMN reductase: WI26_29830, WI26_24890.
* Dimethylallyl diphosphate => Dimethylallyl phosphate. Dimethylallyl diphosphate + H2O <=> Dimethylallyl phosphate + Orthophosphate (R12896, EC 3.6.1.-). Catalysed by ADP-ribose diphosphatase: WI26_10820.

Modules complete in this genome
* Riboflavin biosynthesis, plants and bacteria, GTP => riboflavin/FMN/FAD (M00125)
